Clusters of the STRING functional association network
Organism: Meleagris gallopavo

Uncharacterized: VDAC3, C7, VDAC2, VDAC1, C8A, C8B
DEx/H-box helicases activate type I IFN and inflammatory cytokines production, and Spliceosomal complex: UTP15, DQX1, H9H0I1_MELGA, ILF2, H9H105_MELGA, NOP56, YJU2, H9H1L0_MELGA, LOC100541083, LOC109364781
Uncharacterized: PSMD4, PSMD5, PSME3, ENSMGAP00000004343, PSMD10, PSMD12, PSMD7, PSMD6, PSMC1, PSMC6, PSMD13, PSMD2
Spliceosomal complex, and Ribosome biogenesis in eukaryotes: UTP15, DQX1, H9H105_MELGA, NOP56, YJU2
Uncharacterized: GJD4, GJC1, GJA1, GJA8, GJA3, GJD2, ENSMGAP00000016858, GJB1, GJA9, GJA10, GJA4
Uncharacterized: RBBP5, ASH2L, WDR82, SETD1B, ENSMGAP00000004625, PAXIP1, PPP1CC, PPP1R3B, PPP1R12A, DPY30, PPP1CB
Uncharacterized: RBBP5, ASH2L, SETD1B, ENSMGAP00000004625, PAXIP1, DPY30
Uncharacterized: WDR82, PPP1CC, PPP1R3B, PPP1R12A, PPP1CB
Uncharacterized: SNX1, VPS26B, VPS26A, ENSMGAP00000004850, VPS35, RAB7A, ENSMGAP00000007398, SNX2, SNX3, SNX6, ENSMGAP00000019216
Uncharacterized: IFT81, IFT140, IFT122, TTC26, IFT27, WDR35, IFT172, UBXN10, TTC21B, IFT43
Uncharacterized: CAPZA1, ENSMGAP00000007934, DNAJC13, WASHC5, WASHC3, WASHC1, TBC1D23
Uncharacterized: CNOT1, CNOT8, TOB1, CNOT2, CNOT10, CNOT9, CNOT7, CNOT4, CNOT11
Uncharacterized: WDR41, SMCR8, ENSMGAP00000008938, RB1CC1, ATG13
Uncharacterized: RICTOR, MTOR, RPTOR, MLST8, MAPKAP1
Uncharacterized: IDH3B, IDH3A, FH, SUCLG2, DLD, DLST
Ubiquitin-dependent protein catabolic process, and Metalloprotease DUBs: UBQLN4, H9H0F1_MELGA, PSMD3, FAM8A1, STAMBP, BABAM1, H9H0Q4_MELGA, PSMD11, H9H101_MELGA, PSMA5, H9H1I8_MELGA, ANKZF1, ATG3, CSF3, H9H2J3_MELGA
Uncharacterized: AIMP2, RARS1, EEF1E1, IARS1, QARS1, EPRS1, DARS1
Peptidase complex, and UBA-like superfamily: UBQLN4, PSMD3, STAMBP, PSMD11, PSMA5, CSF3, H9H2J3_MELGA
Uncharacterized: ARPC5, ARPC3, ARPC1A, ARPC1B, ACTR2, ARPC4, ARPC5L, ARPC2, ACTR3
Uncharacterized: MRPS14, MRPS27, MRPS17, MRPS2, MRPS7, MRPS26, MRPS10, MRPS31
Uncharacterized: INTS1, INTS10, INTS2, INTS14, INTS7, INTS8, INTS9, INTS6
Uncharacterized: DAG1, SGCE, ENSMGAP00000012521, SSPN, SGCG, GP9, GP1BB, ENSMGAP00000019167
Uncharacterized: ENSMGAP00000005289, SEC24B, ENSMGAP00000006565, SEC23B, SEC24A, SEC13, SEC24D, SEC23A
Uncharacterized: ENSMGAP00000004465, TRAF6, HTRA2, TRAF3, TRAF5
Uncharacterized: MICOS13, DNAJC11, APOOL, ENSMGAP00000007598, MTX3, MTX2, MFN1, APOO
Uncharacterized: UBAP1, ENSMGAP00000005255, SNF8, CHMP1A, MVB12B, VPS37A, VPS36
Uncharacterized: UPF2, ENSMGAP00000005324, UPF3B, MAGOH, PNN, CASC3, UPF3A
Uncharacterized: STAG1, STAG2, RAD21L1, RAD21, SMC1B, SMC3
Uncharacterized: SPDL1, CEP164, FBF1, SKA2, SKA3, CENPF
ERAD pathway: H9H0F1_MELGA, H9H0Q4_MELGA, H9H101_MELGA, H9H1I8_MELGA, ANKZF1
Uncharacterized: NAA15, NAA25, NAA30, NAA50, ENSMGAP00000018220, NAA38
Uncharacterized: SRP68, SRP19, SRP9, SRP72, SRP14, SRP54
Uncharacterized: SMC5, NSMCE1, NSMCE4A, RANGAP1, NSMCE2, SMC6
Uncharacterized: ATP1B3, ATP1B4, ABCG8, ATP1A1, ATP1B1, ATP4B
Uncharacterized: HBZ, LOC100551072, LOC100539006, LOC100547252, LOC100547404, LOC100548634
Uncharacterized: DAD1, TMEM258, MAGT1, RPN1, RPN2, OSTC
Uncharacterized: NOXA1, NCF2, CYBA, NCF4, NOX3, CYBB
Uncharacterized: BRF2, GTF3C4, GTF3C5, GTF3C3, ENSMGAP00000008913, BRF1
Uncharacterized: GNB4, GNG13, GNG4, GNG12, GNG2
Uncharacterized: GABRG2, GABRA1, GABRA2, GABRB2, GABRE
